Starch and sucrose metabolism in unclassified Roseburia (metagenomic species pangenome msp_0805)
Subsystem of Gut microbiome atlas model msp_0805, a genome-scale metabolic model of unclassified Roseburia (metagenomic species pangenome msp_0805). It holds 15 reactions.
The model file names no subsystems; reactions are grouped by the subsystem or pathway that their identifiers have in BiGG, VMH, KEGG or MetaCyc, so a group may be only a fragment of its pathway.

- H2O + CELB => 2 beta-D-Glucose in the cytosol. beta-D-Glucoside glucohydrolase (EC 3.2.1.21), no gene assigned.
- H2O + CELB => 2 D-Glucose in the cytosol. 1,4-beta-D-Glucan glucohydrolase (EC 3.2.1.74, 3.2.1.21), no gene assigned.
- Phosphate + H+ + CELB <=> D-Glucose + Glucose-1-phosphate in the cytosol. Cellobiose:orthophosphate alpha-D-glucosyltransferase (EC 2.4.1.20), no gene assigned.
- Maltose + Amylotriose <=> D-Glucose + Maltotetraose in the cytosol. Amylomaltase (maltotriose) (EC 2.4.1.25), no gene assigned.
- Maltose + Maltotetraose <=> D-Glucose + Maltopentaose in the cytosol. Amylomaltase (maltotetraose) (EC 2.4.1.25), no gene assigned.
- Maltose + Maltopentaose <=> D-Glucose + Maltohexaose in the cytosol. Amylomaltase (maltopentaose) (EC 2.4.1.25), no gene assigned.
- ATP + Glucose-1-phosphate <=> PPi + ADPglucose in the cytosol. ATP:alpha-D-glucose-1-phosphate adenyltransferase (EC 2.7.7.27), no gene assigned.
- Phosphate + H+ + Starch <=> Glucose-1-phosphate + Amylose in the cytosol. 1,4-alpha-D-Glucan:orthophosphate alpha-D-glucosyltransferase (EC 2.4.1.1), no gene assigned.
- UDPglucuronate <=> UDPgalacturonate in the cytosol. UDPglucuronate 4-epimerase (EC 5.1.3.6), no gene assigned.
- beta-D-Glucose 1-phosphate <=> beta-D-Glucose 6-phosphate in the cytosol. beta-D-Glucose 1-phosphate 1,6-phosphomutase (EC 5.4.2.6), no gene assigned.
- H2O + Starch => D-Glucose + Amylose in the cytosol. Dextrin 6-alpha-D-glucanohydrolase (EC 3.2.1.33), no gene assigned.
- H2O + Cyclomaltodextrin => Maltodextrin in the cytosol. Cyclomaltodextrin dextrin-hydrolase (decyclizing) (EC 3.2.1.54), no gene assigned.
- H2O + D-Glucoside => D-Glucose + ROH in the cytosol. D-Glucoside glucohydrolase (EC 3.2.1.21), no gene assigned.
- Starch => 4 D-Glucose + Maltose in the cytosol. 1,4-alpha-D-Glucan maltohydrolase (EC 3.2.1.2), no gene assigned.
- H2O + Maltose => 2 D-Glucose in the cytosol. alpha-D-Glucoside glucohydrolase (EC 3.2.1.20), no gene assigned.